FAD biosynthesis in Desulfuribacillus stibiiarsenatis

Class: Cofactor biosynthesis. Proteins placed by automatic annotation (unreviewed entries).

Sub-pathway: FAD from FMN
Step 1 of 1: FAD synthase (EC 2.7.7.2); riboflavin kinase (EC 2.7.1.26). Genes: BHU72_03535 (A0A1E5L7M5)
  FMN + ATP + H(+) = FAD + diphosphate [RHEA:17237]
  riboflavin + ATP = FMN + ADP + H(+) [RHEA:14357]
